Organism: Pisum sativum
Source: MapMan bin assignment (PLAZA 5.0)

Genes assigned to this bin (3):
- Psat6g064800
- Psat6g155920
- Psat3g053840

MapMan bin: External stimuli response > light > red/far red light > transcriptional regulator (PIF)
Identifier: 26.1.1.7
Parent bin: External stimuli response > light > red/far red light
